Organism: Brevundimonas subvibrioides ATCC 15264, genome GCF_000144605.1 (Alphaproteobacteria); 1 of 33 orthologous groups of one pathway present.

- Rpl7Ae, Ribosomal protein L7Ae (RNA K-turn-binding protein) (COG1358): BRESU_RS01110 (WP_013267641.1, 226 aa)
Not found in this genome: RPP1A (COG2058), RPL13 (COG4352), RPL14A (COG2163), RPL15A (COG1632), RPL18A (COG1727), RPL19A (COG2147), RPL20A (COG2157), RPL21A (COG2139), RPL24A (COG2075), RPL30E (COG1911), RPL31A (COG2097), Rpl32e (COG1717), RPL34A (COG2174), Rpl35A (COG2451), RPL43A (COG1997), RPL37A (COG2126), RPL39 (COG2167), RPL40A (COG1552), RPL42A (COG1631), RPS3A (COG1890), RPS4A (COG1471), RPS6A (COG2125), RPS8A (COG2007), RPS17A (COG1383), RPS19A (COG2238), RPS24A (COG2004), RPS25 (COG4901), RPS26B (COG4830), RPS27ae (COG1998), RPS27A (COG2051), RPS28A (COG2053), RPS30 (COG4919)

Pathway or system: Archaeal ribosomal proteins.
